L-proline degradation into L-glutamate in Paraglaciecola polaris LMG 21857

Class: Amino-acid degradation. Proteins placed by automatic annotation (unreviewed entries).

Sub-pathway: L-glutamate from L-proline
Step 2 of 2: L-glutamate gamma-semialdehyde dehydrogenase (EC 1.2.1.88); proline dehydrogenase (EC 1.5.5.2). Genes: putA (GPLA_3267, K6ZV43), putA (GPLA_2200, K7ACL9)
  L-glutamate 5-semialdehyde + NAD(+) + H2O = L-glutamate + NADH + 2 H(+) [RHEA:30235]
  L-proline + a quinone = (S)-1-pyrroline-5-carboxylate + a quinol + H(+) [RHEA:23784]
